Organism: Amborella trichopoda
Source: MapMan bin assignment (PLAZA 5.0)

Genes assigned to this bin (1):
- ATR0743G064

MapMan bin: Coenzyme metabolism > biotin biosynthesis > biotin synthase
Identifier: 7.6.3
Parent bin: Coenzyme metabolism > biotin biosynthesis
